# Multi-process regulation > calcium-dependent signalling > calcium sensor and kinase (CCaMK)

Organism: Medicago truncatula
Source: MapMan bin assignment (PLAZA 5.0)

Genes assigned to this bin (1):
- Medtr8g043970

Identifier: 27.7.5
Parent bin: Multi-process regulation > calcium-dependent signalling
